Organism: Thermoactinomyces vulgaris 2H, genome GCF_005886755.1 (Bacilli); 5 of 5 orthologous groups of one pathway present.

- GcvP1, Glycine cleavage system protein P (pyridoxal-binding), N-terminal domain (COG0403; EC 1.4.4.2): FA954_RS09175 (WP_049719922.1, 449 aa)
  N(6)-[(R)-lipoyl]-L-lysyl-[glycine-cleavage complex H protein] + glycine + H(+) = N(6)-[(R)-S(8)-aminomethyldihydrolipoyl]-L-lysyl-[glycine-cleavage complex H protein] + CO2
- GcvP2, Glycine cleavage system protein P (pyridoxal-binding), C-terminal domain (COG1003; EC 1.4.4.2): FA954_RS09170 (WP_049719923.1, 486 aa)
  N(6)-[(R)-lipoyl]-L-lysyl-[glycine-cleavage complex H protein] + glycine + H(+) = N(6)-[(R)-S(8)-aminomethyldihydrolipoyl]-L-lysyl-[glycine-cleavage complex H protein] + CO2
- GcvT, Glycine cleavage system protein T (aminomethyltransferase) (COG0404; EC 2.1.2.10): FA954_RS09180 (WP_121874022.1, 365 aa)
  N(6)-[(R)-S(8)-aminomethyldihydrolipoyl]-L-lysyl-[protein] + (6S)-5,6,7,8-tetrahydrofolate = N(6)-[(R)-dihydrolipoyl]-L-lysyl-[protein] + (6R)-5,10-methylene-5,6,7,8-tetrahydrofolate + NH4(+)
- GcvH, Glycine cleavage system protein H (lipoate-binding) (COG0509): FA954_RS03315 (WP_037992979.1, 129 aa)
- Lpd, Dihydrolipoyl dehydrogenase (COG1249; EC 1.8.1.4): FA954_RS03375 (WP_037992959.1, 472 aa), FA954_RS08845 (WP_138615021.1, 475 aa)
  N(6)-[(R)-dihydrolipoyl]-L-lysyl-[protein] + NAD(+) = N(6)-[(R)-lipoyl]-L-lysyl-[protein] + NADH + H(+)

Pathway or system: Glycine cleavage.
